Intracellular signaling by second messengers

Organism: Plasmodium falciparum
Source: Reactome R-PFA-9006925

Inferred computationally, by protein orthology, from the curated human pathway; names of forms and residue numbers follow that pathway's proteins.

Parent pathway: Signaling Pathways
Sub-pathways:
- DAG and IP3 signaling
- PI3K/AKT Signaling

Evidence (PubMed): 25056711, 26922871, 26275497, 26588873, 27065076

Participating genes (sub-pathways included) (7): PF3D7_0416500, PF3D7_0724000, PF3D7_0934800, PF3D7_1121900, PIP5K, PKG, Q7KQK0